# Protein modification > phosphorylation > CMGC protein kinase superfamily > CK-II protein kinase heterodimer

Organism: Davidia involucrata
Source: MapMan bin assignment (PLAZA 5.0)

Protein modification > phosphorylation > CMGC protein kinase superfamily > CK-II protein kinase heterodimer > catalytic subunit alpha (3):
- Dinv20258
- Dinv30078
- Dinv26915

Protein modification > phosphorylation > CMGC protein kinase superfamily > CK-II protein kinase heterodimer > regulatory subunit beta (5):
Dinv25154 Dinv28890 Dinv34522 Dinv43598 Dinv44037

Identifier: 18.4.3.9
Parent bin: Protein modification > phosphorylation > CMGC protein kinase superfamily
Child terms with annotated genes: Protein modification > phosphorylation > CMGC protein kinase superfamily > CK-II protein kinase heterodimer > catalytic subunit alpha (3); Protein modification > phosphorylation > CMGC protein kinase superfamily > CK-II protein kinase heterodimer > regulatory subunit beta (5)
